L-phenylalanine degradation in Ceratocystis platani

Class: Amino-acid degradation. Proteins placed by automatic annotation (unreviewed entries).

Sub-pathway: acetoacetate and fumarate from L-phenylalanine
Step 6 of 6: fumarylacetoacetase (EC 3.7.1.2). Genes: fahA (CFO_g1841, A0A0F8B2V3)
  4-fumarylacetoacetate + H2O = acetoacetate + fumarate + H(+) [RHEA:10244]

Not placed at a step:
Other members. Genes: hmgA (CFO_g3422, A0A0F8BNW2), CFO_g3524 (A0A0F8CTR9)
